DNA replication in Fusarium mexicanum

Class: Genetic information processing. Proteins placed by automatic annotation (unreviewed entries).

Member: ribonucleoside-diphosphate reductase (EC 1.17.4.1). Genes: FMEXI_2874 (A0A8H5JFU9)
  a 2'-deoxyribonucleoside 5'-diphosphate + [thioredoxin]-disulfide + H2O = a ribonucleoside 5'-diphosphate + [thioredoxin]-dithiol [RHEA:23252]
